A KEGG organism pathway
Organism: Propithecus coquereli (Coquerel's sifaka) (Eukaryotes > Animals > Mammals > Primates)
Projected from a reference pathway through KEGG orthologs, so not all of it need apply to this organism.

[Interactions and regulation (reference wiring, genes placed by orthology)]
  TGFB1/TGFB2/TGFB3 activates TGFBR1/TGFBR2.
  TGFBR1/TGFBR2 activates SMAD3.
  ADP activates STK11.
  STK11 activates PRKAA2 group (PRKAA2, PRKAA1, PRKAB2, PRKAB1, PRKAG3, PRKAG1, PRKAG2) and FOXO1 group (FOXO1, FOXO3, FOXO4, FOXO6) by phosphorylation.
  PRKAA2 group activates FOXO1 group by phosphorylation.
  AMP activates STK11.
  SMAD4 activates SMAD3.
  MAPK10/MAPK9/105815999 [JNK] activates FOXO1 group by phosphorylation.
  STK4 activates FOXO1 group by phosphorylation.
  NLK inhibits FOXO1 group by phosphorylation.
  IGF1 activates IGF1R.
  IGF1R activates IRS1 group (IRS1, IRS2, IRS4, 105806007 [IRS3]).
  IRS1 group activates PIK3CA group (PIK3CA, PIK3CD, PIK3CB, PIK3R3, PIK3R2, PIK3R1).
  PIK3CA group activates Phosphatidylinositol-3,4,5-trisphosphate.
  Phosphatidylinositol-3,4,5-trisphosphate activates PDPK1.
  PDPK1 activates CHUK/IKBKB, AKT3/AKT1/AKT2 and SGK1/SGK2/105825431 [SGK3] by phosphorylation.
  SGK1/SGK2/105825431 [SGK3] inhibits FOXO1 group by phosphorylation.
  AKT3/AKT1/AKT2 activates CHUK/IKBKB by phosphorylation.
  AKT3/AKT1/AKT2 inhibits FOXO1 group by phosphorylation.
  CHUK/IKBKB inhibits FOXO1 group by phosphorylation.
  CHUK/IKBKB inhibits PTEN.
  PTEN inhibits Phosphatidylinositol-3,4,5-trisphosphate by dephosphorylation.
  INS activates INSR.
  INSR activates IRS1 group.
  SETD7 inhibits FOXO1 group by methylation.
  L-Glutamate activates GRM1.
  GRM1 binds HOMER3/HOMER2 and AGAP2.
  HOMER3/HOMER2 indirectly activates PIK3CA group.
  AGAP2 indirectly activates PIK3CA group.
  IL6 indirectly activates STAT3.
  STAT3 activates FOXO1 group.
  IL10 indirectly activates STAT3.
  105805276 [CSNK1E] activates FOXO1 group by phosphorylation.
  MAPK14 group (MAPK14, MAPK13, MAPK12, MAPK11) activates FOXO1 group by phosphorylation.
  CDK2 inhibits FOXO1 group by phosphorylation.
  PRMT1 activates FOXO1 group by methylation.
  USP7 inhibits FOXO1 group.
  FOXO1 group induces expression of CCNB1/CCNB2, CCND1/CCND2, CCNG2, CDKN2B, CDKN2D, CDKN1A, CDKN1B, RBL2, PLK1 group (PLK1, PLK2, PLK3, PLK4), GADD45B/GADD45G/GADD45A, FASLG, BCL2L11, TNFSF10, BCL6, BNIP3, ATG12, GABARAPL2/GABARAPL1/GABARAP, CAT, SOD2, ATM, PCK2/PCK1, G6PC2/G6PC1/G6PC3, IL7R, KLF2, S1PR1/S1PR4, RAG1/RAG2, FBXO25/FBXO32 and DEPP1.
  EGF activates EGFR.
  EGFR activates GRB2.
  GRB2 activates SOS1/SOS2.
  SOS1/SOS2 activates HRAS/KRAS/NRAS.
  HRAS/KRAS/NRAS activates BRAF/RAF1/ARAF.
  BRAF/RAF1/ARAF activates MAP2K1/MAP2K2 by phosphorylation.
  MAP2K1/MAP2K2 activates MAPK1/MAPK3 by phosphorylation.
  MAPK1/MAPK3 inhibits FOXO1 group by phosphorylation.

[Genes]
  PIK3CA (105806240): LOW QUALITY PROTEIN: phosphatidylinositol 4,5-bisphosphate 3-kinase catalytic subunit alpha isoform [K00922; EC 2.7.1.153]
  PIK3CD (105824997): phosphatidylinositol 4,5-bisphosphate 3-kinase catalytic subunit delta isoform [K00922; EC 2.7.1.153]
  PIK3CB (105826540): phosphatidylinositol 4,5-bisphosphate 3-kinase catalytic subunit beta isoform [K00922; EC 2.7.1.153]
  G6PC2 (105815560): glucose-6-phosphatase 2 isoform X1 [K01084; EC 3.1.3.9]
  G6PC1 (105820265): glucose-6-phosphatase isoform X1 [K01084; EC 3.1.3.9]
  G6PC3 (105822129): glucose-6-phosphatase 3 [K01084; EC 3.1.3.9]
  PTEN (105822702): phosphatidylinositol 3,4,5-trisphosphate 3-phosphatase and dual-specificity protein phosphatase PTEN [K01110; EC 3.1.3.16, 3.1.3.48, 3.1.3.67]
  PCK2 (105812744): phosphoenolpyruvate carboxykinase [GTP], mitochondrial [K01596; EC 4.1.1.32]
  PCK1 (105820091): phosphoenolpyruvate carboxykinase, cytosolic [GTP] [K01596; EC 4.1.1.32]
  CDK2 (105817322): cyclin-dependent kinase 2 isoform X1 [K02206; EC 2.7.11.22]
  PIK3R3 (105814042): phosphatidylinositol 3-kinase regulatory subunit gamma [K02649]
  PIK3R2 (105818191): phosphatidylinositol 3-kinase regulatory subunit beta [K02649]
  PIK3R1 (105826612): phosphatidylinositol 3-kinase regulatory subunit alpha isoform X1 [K02649]
  HRAS (105816561): GTPase HRas isoform X1 [K02833]
  SOS1 (105818006): son of sevenless homolog 1 [K03099]
  SOS2 (105825853): son of sevenless homolog 2 [K03099]
  CAT (105814601): catalase [K03781; EC 1.11.1.6]
  SKP2 (105814809): S-phase kinase-associated protein 2 [K03875]
  S1PR1 (105818798): sphingosine 1-phosphate receptor 1 [K04288]
  S1PR4 (105811893): sphingosine 1-phosphate receptor 4 [K04293]
  EGF (105818935): pro-epidermal growth factor [K04357]
  EGFR (105813943): epidermal growth factor receptor isoform X1 [K04361; EC 2.7.10.1]
  GRB2 (105824793): growth factor receptor-bound protein 2 [K04364]
  BRAF (105814677): serine/threonine-protein kinase B-raf [K04365; EC 2.7.11.1]
  RAF1 (105819002): RAF proto-oncogene serine/threonine-protein kinase isoform X1 [K04366; EC 2.7.11.1]
  MAP2K1 (105810783): dual specificity mitogen-activated protein kinase kinase 1 [K04368; EC 2.7.12.2]
  MAP2K2 (105811965): dual specificity mitogen-activated protein kinase kinase 2 [K04369; EC 2.7.12.2]
  MAPK1 (105810199): mitogen-activated protein kinase 1 [K04371; EC 2.7.11.24]
  MAPK3 (105823104): mitogen-activated protein kinase 3 [K04371; EC 2.7.11.24]
  TGFBR2 (105810553): TGF-beta receptor type-2 isoform X1 [K04388; EC 2.7.11.30]
  FASLG (105821114): tumor necrosis factor ligand superfamily member 6 isoform X1 [K04389]
  GADD45B (105811966): growth arrest and DNA damage-inducible protein GADD45 beta [K04402]
  GADD45G (105817781): growth arrest and DNA damage-inducible protein GADD45 gamma [K04402]
  GADD45A (105817934): growth arrest and DNA damage-inducible protein GADD45 alpha [K04402]
  STK4 (105821273): serine/threonine-protein kinase 4 [K04411]
  MAPK10 (105812700): mitogen-activated protein kinase 10 isoform X1 [K04440; EC 2.7.11.24]
  105815999: mitogen-activated protein kinase 8 [K04440; EC 2.7.11.24]
  MAPK9 (105823643): mitogen-activated protein kinase 9 isoform X1 [K04440; EC 2.7.11.24]
  MAPK14 (105812191): mitogen-activated protein kinase 14 [K04441; EC 2.7.11.24]
  MAPK13 (105812227): mitogen-activated protein kinase 13 [K04441; EC 2.7.11.24]
  MAPK12 (105813949): mitogen-activated protein kinase 12 [K04441; EC 2.7.11.24]
  MAPK11 (105813961): mitogen-activated protein kinase 11 isoform X1 [K04441; EC 2.7.11.24]
  AKT3 (105810397): RAC-gamma serine/threonine-protein kinase isoform X1 [K04456; EC 2.7.11.1]
  AKT1 (105812606): RAC-alpha serine/threonine-protein kinase [K04456; EC 2.7.11.1]
  AKT2 (105820591): RAC-beta serine/threonine-protein kinase [K04456; EC 2.7.11.1]
  CHUK (105824261): inhibitor of nuclear factor kappa-B kinase subunit alpha [K04467; EC 2.7.11.10]
  NLK (105813553): serine/threonine-protein kinase NLK [K04468; EC 2.7.11.24]
  EP300 (105805288): histone acetyltransferase p300 [K04498; EC 2.3.1.48]
  CREBBP (105813122): CREB-binding protein isoform X1 [K04498; EC 2.3.1.48]
  SMAD4 (105816381): mothers against decapentaplegic homolog 4 [K04501]
  CCND1 (105827423): G1/S-specific cyclin-D1 isoform X1 [K04503]
  INS (105816531): insulin [K04526]
  INSR (105811840): insulin receptor [K04527; EC 2.7.10.1]
  SOD2 (105812396): superoxide dismutase [Mn], mitochondrial [K04564; EC 1.15.1.1]
  GRM1 (105819328): metabotropic glutamate receptor 1 isoform X1 [K04603]
  TGFBR1 (105805373): TGF-beta receptor type-1 [K04674; EC 2.7.11.30]
  CDKN2B (105826999): cyclin-dependent kinase 4 inhibitor B [K04685]
  STAT3 (105820249): signal transducer and activator of transcription 3 isoform X1 [K04692]
  TNFSF10 (105806953): tumor necrosis factor ligand superfamily member 10 [K04721]
  ATM (105822182): LOW QUALITY PROTEIN: serine-protein kinase ATM [K04728; EC 2.7.11.1]
  IL7R (105814655): interleukin-7 receptor subunit alpha [K05072]
  IGF1R (105809892): insulin-like growth factor 1 receptor [K05087; EC 2.7.10.1]
  IL6 (105822445): interleukin-6 [K05405]
  IL10 (105805858): interleukin-10 [K05443]
  IGF1 (105815122): insulin-like growth factor I [K05459]
  CCNB1 (105826606): G2/mitotic-specific cyclin-B1 isoform X1 [K05868]
  PDPK1 (105813132): 3-phosphoinositide-dependent protein kinase 1 [K06276; EC 2.7.11.1]
  CDKN2D (105807849): cyclin-dependent kinase 4 inhibitor D [K06623]
  CDKN1B (105819524): cyclin-dependent kinase inhibitor 1B [K06624]
  CDKN1A (105812249): cyclin-dependent kinase inhibitor 1 [K06625]
  PLK1 (105810929): serine/threonine-protein kinase PLK1 [K06631; EC 2.7.11.21]
  105812777: E3 ubiquitin-protein ligase Mdm2 [K06643; EC 2.3.2.27]
  IRS2 (105805133): insulin receptor substrate 2 isoform X1 [K07187]
  SLC2A4 (105819426): solute carrier family 2, facilitated glucose transporter member 4 isoform X1 [K07191]
  PRKAA2 (105806302): 5'-AMP-activated protein kinase catalytic subunit alpha-2 [K07198; EC 2.7.11.31]
  PRKAA1 (105814830): 5'-AMP-activated protein kinase catalytic subunit alpha-1 isoform X1 [K07198; EC 2.7.11.31]
  PRKAB2 (105809631): 5'-AMP-activated protein kinase subunit beta-2 [K07199]
  PRKAB1 (105815079): 5'-AMP-activated protein kinase subunit beta-1 [K07199]
  PRKAG3 (105808834): 5'-AMP-activated protein kinase subunit gamma-3 [K07200]
  PRKAG1 (105817615): 5'-AMP-activated protein kinase subunit gamma-1 [K07200]
  PRKAG2 (105824627): 5'-AMP-activated protein kinase subunit gamma-2 [K07200]
  FOXO1 (105809929): forkhead box protein O1 [K07201]
  IKBKB (105819687): inhibitor of nuclear factor kappa-B kinase subunit beta isoform X1 [K07209; EC 2.7.11.10]
  STK11 (105811307): serine/threonine-protein kinase STK11 isoform X1 [K07298; EC 2.7.11.1]
  KRAS (105807545): GTPase KRas [K07827]
  NRAS (105810591): GTPase NRas [K07828]
  ATG12 (105822546): ubiquitin-like protein ATG12 isoform X1 [K08336]
  GABARAPL2 (105807995): gamma-aminobutyric acid receptor-associated protein-like 2 [K08341]
  GABARAPL1 (105816656): gamma-aminobutyric acid receptor-associated protein-like 1 [K08341]
  GABARAP (105819431): gamma-aminobutyric acid receptor-associated protein [K08341]
  ARAF (105816815): serine/threonine-protein kinase A-Raf [K08845; EC 2.7.11.1]
  PLK2 (105817460): serine/threonine-protein kinase PLK2 [K08861; EC 2.7.11.21]
  PLK3 (105814049): serine/threonine-protein kinase PLK3 [K08862; EC 2.7.11.21]
  PLK4 (105809476): serine/threonine-protein kinase PLK4 isoform X1 [K08863; EC 2.7.11.21]
  105805276: casein kinase I isoform delta-A isoform X1 [K08960; EC 2.7.11.1]
  FOXG1 (105821026): forkhead box protein G1 isoform X1 [K09385]
  FOXO3 (105815931): forkhead box protein O3 [K09408]
  CCNG2 (105815748): cyclin G2 [K10146]
  CCND2 (105822622): G1/S-specific cyclin-D2 [K10151]
  FBXO25 (105811641): F-box protein 25/32 [K10305]
  FBXO32 (105823599): F-box protein 25/32 [K10305]
  RAG1 (105814563): V(D)J recombination-activating protein 1 [K10628; EC 2.3.2.27]
  RAG2 (105814562): recombination-activating protein 2 [K10988]
  SIRT1 (105821946): NAD-dependent protein deacetylase sirtuin-1 isoform X1 [K11411; EC 2.3.1.286]
  SETD7 (105818790): histone-lysine N-methyltransferase SETD7 [K11431; EC 2.1.1.364]
  PRMT1 (105809373): protein arginine N-methyltransferase 1 isoform X1 [K11434; EC 2.1.1.319]
  USP7 (105813076): ubiquitin carboxyl-terminal hydrolase 7 [K11838; EC 3.4.19.12]
  FOXO4 (105810005): forkhead box protein O4 [K12358]
  SGK1 (105827188): serine/threonine-protein kinase Sgk1 isoform X1 [K13302; EC 2.7.11.1]
  SGK2 (105815943): serine/threonine-protein kinase Sgk2 isoform X1 [K13303; EC 2.7.11.1]
  105825431: serine/threonine-protein kinase Sgk3 [K13304; EC 2.7.11.1]
  TGFB1 (105820566): transforming growth factor beta-1 isoform X1 [K13375]
  TGFB2 (105826908): transforming growth factor beta-2 isoform X1 [K13376]
  TGFB3 (105819930): transforming growth factor beta-3 isoform X1 [K13377]
  HOMER3 (105818131): homer [K15010]
  HOMER2 (105820104): homer [K15010]
  BNIP3 (105821407): BCL2/adenovirus E1B 19 kDa protein-interacting protein 3 [K15464]
  BCL6 (105808047): B-cell lymphoma 6 protein isoform X1 [K15618]
  IRS1 (105808835): insulin receptor substrate 1 [K16172]
  RBL2 (105817052): retinoblastoma-like protein 2 [K16332]
  BCL2L11 (105808300): bcl-2-like protein 11 isoform X1 [K16341]
  105806007: insulin receptor substrate 3 [K17445]
  IRS4 (105810971): insulin receptor substrate 4 [K17446]
  KLF2 (105825708): Krueppel-like factor 2 [K17845]
  FOXO6 (105812305): forkhead box protein O6 [K17847]
  AGAP2 (105816722): arf-GAP with GTPase, ANK repeat and PH domain-containing protein 2 isoform X1 [K17848]
  CCNB2 (105821367): G2/mitotic-specific cyclin-B2 [K21770]
  SMAD3 (105821424): mothers against decapentaplegic homolog 3 isoform X1 [K23605]
  DEPP1 (105818050): protein DEPP1 [K27679]

The pathway described above: FoxO signaling pathway - Propithecus coquereli (Coquerel's sifaka)
KEGG pathway pcoq04068
Class: Environmental Information Processing > Signal transduction
